One subsystem of EMBL GEMs Tistlia consotensis USBA 355, a genome-scale metabolic model of Tistlia consotensis USBA 355: 3 reactions and 3 genes.
The model file names no subsystems; reactions are grouped by the subsystem or pathway that their identifiers have in BiGG, VMH, KEGG or MetaCyc, so a group may be only a fragment of its pathway.

1. 2-oxoglutarate synthase (rev), EC 1.2.7.3
   2-Oxoglutarate + CoA + H+ + Oxidized ferredoxin -> CO2 + Succinyl-CoA + Reduced ferredoxin  (cytosol)

2. Pyruvate dehydrogenase (dihydrolipoamide dehydrogenase) reversible, EC 1.8.1.4
   NAD+ + Dihydrolipoamide -> H+ + NADH + Lipoamide  (cytosol)
   Genes: WP_085121747.1 or WP_085124236.1

3. Oxoglutarate dehydrogenase (lipoamide), EC 1.2.4.2
   2-Oxoglutarate + H+ + Lipoamide <-> CO2 + S Succinyldihydrolipoamide  (cytosol)
   Genes: WP_085121749.1

Genes: WP_085121749.1, WP_085121747.1, WP_085124236.1

Subsystem: TCA cycle